Organism: Cryptococcus deneoformans JEC21. Proteins placed by automatic annotation (unreviewed entries).

Sub-pathway: nicotinate D-ribonucleotide from nicotinate
Step 1 of 1: nicotinate phosphoribosyltransferase (EC 6.3.4.21). Genes: CNL05000 (Q5K8P0)
  5-phospho-alpha-D-ribose 1-diphosphate + nicotinate + ATP + H2O = nicotinate beta-D-ribonucleotide + ADP + phosphate + diphosphate [RHEA:36163]

Sub-pathway: nicotinate D-ribonucleotide from quinolinate
Step 1 of 1: nicotinate-nucleotide diphosphorylase (carboxylating) (EC 2.4.2.19). Genes: CNC03970 (Q5KK78)
  nicotinate beta-D-ribonucleotide + CO2 + diphosphate = quinolinate + 5-phospho-alpha-D-ribose 1-diphosphate + 2 H(+) [RHEA:12733]

Sub-pathway: deamido-NAD(+) from nicotinate D-ribonucleotide
Step 1 of 1: nicotinate-nucleotide adenylyltransferase (EC 2.7.7.18); nicotinamide-nucleotide adenylyltransferase (EC 2.7.7.1). Genes: CNF00320 (Q5KFW8)
  nicotinate beta-D-ribonucleotide + ATP + H(+) = deamido-NAD(+) + diphosphate [RHEA:22860]
  beta-nicotinamide D-ribonucleotide + ATP + H(+) = diphosphate + NAD(+) [RHEA:21360]

Sub-pathway: NAD(+) from deamido-NAD(+) (L-Gln route)
Step 1 of 1: NAD(+) synthase (glutamine-hydrolyzing) (EC 6.3.5.1). Genes: CNK02550 (Q5K9B2)
  deamido-NAD(+) + L-glutamine + ATP + H2O = L-glutamate + AMP + diphosphate + NAD(+) + H(+) [RHEA:24384]

Pathway: NAD(+) biosynthesis (cofactor biosynthesis) in Cryptococcus deneoformans JEC21.
